Pancreatic cancer - Rhinopithecus bieti (black snub-nosed monkey)
KEGG pathway rbb05212
Organism: Rhinopithecus bieti (black snub-nosed monkey) (Eukaryotes > Animals > Mammals > Primates)
The steps and any description are KEGG's general ones. This genome's genes are matched to them by orthology.
Class: Human Diseases > Cancer: specific types

Infiltrating ductal adenocarcinoma is the most common malignancy of the pancreas. When most investigators use the term 'pancreatic cancer' they are referring to pancreatic ductal adenocarcinoma (PDA). Normal duct epithelium progresses to infiltrating cancer through a series of histologically defined precursors (PanINs). The overexpression of HER-2/neu and activating point mutations in the K-ras gene occur early, inactivation of the p16 gene at an intermediate stage, and the inactivation of p53, SMAD4, and BRCA2 occur relatively late. Activated K-ras engages multiple effector pathways. Although EGF receptors are conventionally regarded as upstream activators of RAS proteins, they can also act as RAS signal transducers via RAS-induced autocrine activation of the EGFR family ligands. Moreover, PDA shows extensive genomic instability and aneuploidy. Telomere attrition and mutations in p53 and BRCA2 are likely to contribute to these phenotypes. Inactivation of the SMAD4 tumour suppressor gene leads to loss of the inhibitory influence of the transforming growth factor-beta signalling pathway.

Interactions and regulation (reference wiring, genes placed by orthology)
Key: -> activation, -| inhibition, => induced expression, =| repressed expression, --- binding, -+- dissociation, ..> indirect effect, -/- lost interaction, ... state change.
KRAS -> PIK3CA group (PIK3CA, PIK3CD, PIK3CB, PIK3R2, PIK3R3, PIK3R1); BRAF/RAF1/ARAF; RALGDS/108528764 [RALGDS]
BRAF/RAF1/ARAF -> MAP2K1 (phosphorylation)
MAP2K1 -> MAPK3/MAPK1; MAPK9/MAPK10/MAPK8 (phosphorylation)
RALGDS/108528764 [RALGDS] -> RALA/RALB
RALA/RALB -> RALBP1; PLD2/PLD1
PLD2/PLD1 -> Phosphatidate
RALBP1 -| RAC1 group (RAC1, CDC42, RAC2, RAC3, 108515883 [RAC1])
Phosphatidylinositol-3,4,5-trisphosphate -> PIK3CA group; ARHGEF6; AKT3/AKT1/AKT2
ARHGEF6 -> RAC2 group (RAC1, RAC2, RAC3, 108515883 [RAC1])
RAC2 group -> NFKB1/RELA
AKT3/AKT1/AKT2 -> CHUK/IKBKB/IKBKG (phosphorylation)
AKT3/AKT1/AKT2 -| BAD; CASP9 (phosphorylation)
BAD -| BCL2L1
CHUK/IKBKB/IKBKG -> NFKB1/RELA
TGFA -> EGFR
EGFR --- ERBB2
EGF -> EGFR
the complex of ERBB2 + EGFR -> JAK1
the complex of ERBB2 + EGFR ..> PIK3CA group
PIK3CA group -> Phosphatidylinositol-3,4,5-trisphosphate
AKT3/AKT1/AKT2 -> BCL2L1
AKT3/AKT1/AKT2 ..> NFKB1/RELA
AKT3/AKT1/AKT2 -> MTOR (phosphorylation)
MTOR -> RPS6KB2/RPS6KB1
NFKB1/RELA => VEGFA
JAK1 -> STAT3; STAT1 (phosphorylation)
STAT1 => VEGFA
STAT3 => VEGFA
CDKN2A -+- CDK4/CDK6 (missing interaction)
CDK4/CDK6 --- CCND1
TP53 -/- CDKN1A; GADD45B/GADD45A/GADD45G; BAX; BAK1; DDB2; POLK
the complex of CDK4/CDK6 + CCND1 phosphorylates RB1
RB1 -+- E2F1/E2F2/E2F3
TGFB1/TGFB2/TGFB3 -> the complex of TGFBR1 + TGFBR2
the complex of TGFBR1 + TGFBR2 -> SMAD2/SMAD3 (phosphorylation)
SMAD2/SMAD3 --- SMAD4
TGFBR1 --- TGFBR2
BRCA2/108517532 [BRCA2] --- RAD51

Genes
PIK3CA (108532960): LOW QUALITY PROTEIN: phosphatidylinositol 4,5-bisphosphate 3-kinase catalytic subunit alpha isoform [K00922; EC 2.7.1.153]
PIK3CD (108539355): phosphatidylinositol 4,5-bisphosphate 3-kinase catalytic subunit delta isoform isoform X1 [K00922; EC 2.7.1.153]
PIK3CB (108544591): LOW QUALITY PROTEIN: phosphatidylinositol 4,5-bisphosphate 3-kinase catalytic subunit beta isoform [K00922; EC 2.7.1.153]
PLD2 (108524801): phospholipase D2 [K01115; EC 3.1.4.4]
PLD1 (108540404): phospholipase D1 [K01115; EC 3.1.4.4]
CDK4 (108524397): cyclin-dependent kinase 4 [K02089; EC 2.7.11.22]
CDK6 (108528490): cyclin-dependent kinase 6 [K02091; EC 2.7.11.22]
BAD (108542734): bcl2-associated agonist of cell death isoform X1 [K02158]
BAX (108523624): apoptosis regulator BAX isoform X1 [K02159]
NFKB1 (108532817): nuclear factor NF-kappa-B p105 subunit isoform X1 [K02580]
PIK3R2 (108534276): phosphatidylinositol 3-kinase regulatory subunit beta [K02649]
PIK3R3 (108535636): phosphatidylinositol 3-kinase regulatory subunit gamma isoform X1 [K02649]
PIK3R1 (108541175): phosphatidylinositol 3-kinase regulatory subunit alpha isoform X1 [K02649]
POLK (108513078): LOW QUALITY PROTEIN: DNA polymerase kappa [K03511; EC 2.7.7.7]
EGF (108541026): pro-epidermal growth factor isoform X1 [K04357]
EGFR (108522039): epidermal growth factor receptor isoform X1 [K04361; EC 2.7.10.1]
BRAF (108541537): serine/threonine-protein kinase B-raf isoform X1 [K04365; EC 2.7.11.1]
RAF1 (108517986): RAF proto-oncogene serine/threonine-protein kinase isoform X1 [K04366; EC 2.7.11.1]
MAP2K1 (108514672): dual specificity mitogen-activated protein kinase kinase 1 [K04368; EC 2.7.12.2]
MAPK3 (108523695): mitogen-activated protein kinase 3 isoform X1 [K04371; EC 2.7.11.24]
MAPK1 (108536070): mitogen-activated protein kinase 1 [K04371; EC 2.7.11.24]
TGFBR2 (108516558): TGF-beta receptor type-2 [K04388; EC 2.7.11.30]
108515883: ras-related C3 botulinum toxin substrate 1-like isoform X1 [K04392]
RAC1 (108523982): ras-related C3 botulinum toxin substrate 1 [K04392]
CDC42 (108538451): cell division control protein 42 homolog isoform X1 [K04393]
CASP9 (108524269): caspase-9 isoform X1 [K04399; EC 3.4.22.62]
GADD45B (108531451): growth arrest and DNA damage-inducible protein GADD45 beta [K04402]
GADD45A (108532870): growth arrest and DNA damage-inducible protein GADD45 alpha [K04402]
GADD45G (108538612): growth arrest and DNA damage-inducible protein GADD45 gamma [K04402]
MAPK9 (108517508): mitogen-activated protein kinase 9 isoform X1 [K04440; EC 2.7.11.24]
MAPK10 (108521141): mitogen-activated protein kinase 10 isoform X1 [K04440; EC 2.7.11.24]
MAPK8 (108537794): mitogen-activated protein kinase 8 [K04440; EC 2.7.11.24]
TP53 (108514363): cellular tumor antigen p53 isoform X1 [K04451]
AKT3 (108512498): RAC-gamma serine/threonine-protein kinase [K04456; EC 2.7.11.1]
AKT1 (108521880): LOW QUALITY PROTEIN: RAC-alpha serine/threonine-protein kinase [K04456; EC 2.7.11.1]
AKT2 (108539069): RAC-beta serine/threonine-protein kinase isoform X1 [K04456; EC 2.7.11.1]
CHUK (108535077): inhibitor of nuclear factor kappa-B kinase subunit alpha isoform X1 [K04467; EC 2.7.11.10]
RAD51 (108523406): DNA repair protein RAD51 homolog 1 [K04482]
SMAD2 (108519603): mothers against decapentaplegic homolog 2 isoform X1 [K04500]
SMAD4 (108533135): mothers against decapentaplegic homolog 4 [K04501]
CCND1 (108538745): G1/S-specific cyclin-D1 [K04503]
BCL2L1 (108524131): bcl-2-like protein 1 isoform X1 [K04570]
TGFBR1 (108512466): TGF-beta receptor type-1 isoform X1 [K04674; EC 2.7.11.30]
RPS6KB2 (108518621): ribosomal protein S6 kinase beta-2 isoform X1 [K04688; EC 2.7.11.1]
RPS6KB1 (108533071): LOW QUALITY PROTEIN: ribosomal protein S6 kinase beta-1 [K04688; EC 2.7.11.1]
STAT3 (108518318): LOW QUALITY PROTEIN: signal transducer and activator of transcription 3 [K04692]
RELA (108543519): transcription factor p65 [K04735]
ERBB2 (108527784): receptor tyrosine-protein kinase erbB-2 isoform X1 [K05083; EC 2.7.10.1]
VEGFA (108533452): vascular endothelial growth factor A isoform X1 [K05448]
ARHGEF6 (108542672): LOW QUALITY PROTEIN: rho guanine nucleotide exchange factor 6 [K05729]
RB1 (108530701): retinoblastoma-associated protein [K06618]
E2F3 (108522131): transcription factor E2F3 isoform X1 [K06620]
CDKN2A (108537054): cyclin-dependent kinase inhibitor 2A [K06621]
CDKN1A (108528336): LOW QUALITY PROTEIN: cyclin-dependent kinase inhibitor 1 [K06625]
MTOR (108539366): serine/threonine-protein kinase mTOR isoform X1 [K07203; EC 2.7.11.1]
IKBKB (108540719): inhibitor of nuclear factor kappa-B kinase subunit beta isoform X1 [K07209; EC 2.7.11.10]
IKBKG (108518784): NF-kappa-B essential modulator [K07210]
KRAS (108523748): GTPase KRas isoform X1 [K07827]
RALA (108526577): ras-related protein Ral-A isoform X1 [K07834]
RALB (108542108): ras-related protein Ral-B [K07835]
RAC2 (108512764): ras-related C3 botulinum toxin substrate 2 [K07860]
RAC3 (108534092): ras-related C3 botulinum toxin substrate 3 isoform X1 [K07861]
RALGDS (108513486): ral guanine nucleotide dissociation stimulator isoform X1 [K08732]
108528764: ral-GDS-related protein-like [K08732]
RALBP1 (108523918): RalA-binding protein 1 [K08773]
TGFA (108524582): protransforming growth factor alpha isoform X1 [K08774]
108517532: breast cancer type 2 susceptibility protein-like [K08775]
BRCA2 (108524798): LOW QUALITY PROTEIN: breast cancer type 2 susceptibility protein [K08775]
ARAF (108530908): serine/threonine-protein kinase A-Raf [K08845; EC 2.7.11.1]
E2F2 (108538448): transcription factor E2F2 isoform X1 [K09389]
DDB2 (108521962): DNA damage-binding protein 2 [K10140]
JAK1 (108532886): tyrosine-protein kinase JAK1 isoform X1 [K11217; EC 2.7.10.2]
STAT1 (108527866): signal transducer and activator of transcription 1-alpha/beta [K11220]
TGFB1 (108536158): transforming growth factor beta-1 isoform X1 [K13375]
TGFB2 (108528282): transforming growth factor beta-2 isoform X1 [K13376]
TGFB3 (108534939): transforming growth factor beta-3 [K13377]
BAK1 (108516259): bcl-2 homologous antagonist/killer [K14021]
E2F1 (108533038): LOW QUALITY PROTEIN: transcription factor E2F1 [K17454]
SMAD3 (108514714): mothers against decapentaplegic homolog 3 isoform X1 [K23605]
